MapMan bin: Protein homeostasis > ubiquitin-proteasome system > membrane-associated protein degradation > ER-associated protein degradation (ERAD) > delivery to proteasome > ubiquitin shuttling factor (RAD23)
Species: Brassica rapa
Database: MapMan bin assignment (PLAZA 5.0)
Identifier: 19.2.4.2.4.1
Parent bin: Protein homeostasis > ubiquitin-proteasome system > membrane-associated protein degradation > ER-associated protein degradation (ERAD) > delivery to proteasome

Genes assigned to this bin (7):
- BraA03t12468Z
- BraA04t16807Z
- BraA06t24382Z
- BraA07t29671Z
- BraA07t30346Z
- BraA09t41471Z
- BraA10t44364Z
